EMBL GEMs Alkaliflexus imshenetskii DSM 15055 Z 7010: Fatty Acid Degradation
Organism: Alkaliflexus imshenetskii DSM 15055 Z 7010
3 reactions and 2 genes.
The model file names no subsystems; reactions are grouped by the subsystem or pathway that their identifiers have in BiGG, VMH, KEGG or MetaCyc, so a group may be only a fragment of its pathway.

- Crotonoyl-CoA + H+ + NADH -> Butanoyl-CoA + NAD+ in the cytosol. Acyl-CoA dehydrogenase (butanoyl-CoA) (EC 1.3.99.2), encoded by WP_026473012.1.
- H+ + Trans-Hex-2-enoyl-CoA + NADH -> Hexanoyl-CoA (n-C6:0CoA) + NAD+ in the cytosol. Acyl-CoA dehydrogenase (hexanoyl-CoA) (EC 1.3.1.44), encoded by WP_026473012.1.
- ATP + CoA + Tetradecanoate (n-C14:0) -> AMP + Diphosphate + Tetradecanoyl-CoA (n-C14:0CoA) in the cytosol. Fatty acid  CoA ligase  tetradecanoate, encoded by WP_026475416.1.

Genes: WP_026473012.1, WP_026475416.1